A KEGG organism pathway
Organism: Curtobacterium citreum (Prokaryotes > Bacteria > Actinomycetota > Curtobacterium)
Genes are placed on KEGG's reference pathway by orthology. The organism may not use every step.

## Genes
QPK07_01660: Ku protein [K10979]
QPK07_01675: ATP-dependent DNA ligase [K01971; EC 6.5.1.1]

This pathway is Non-homologous end-joining - Curtobacterium citreum.
KEGG pathway ccit03450
Class: Genetic Information Processing > Replication and repair
